# Pir
Organism: Rattus norvegicus (translated from human by orthology)
Identifier: Q5M827
Protein name: Pirin

Regulation collected from pathway and interaction resources:
Signalling regulators without a cited paper, each activates Pir: Prkci [Wang]; Psma7 [Cui2007, Wang]
Foxp3 regulates transcription of Pir [HTRIdb; PMID 20554955]
Binding partners, no direction known: A0A8I5Y5L2 [Cui2007, Wang]; Ctnnbl1 [Cui2007, Wang]; Nfix [HPRD, SPIKE; PMID 9079676]; Smad9 [HPRD, SPIKE; PMID 15231748, 16189514]